Pathway: Base excision repair - Heyndrickxia oleronia
KEGG pathway bou03410
Organism: Heyndrickxia oleronia (Prokaryotes > Bacteria > Bacilli > Heyndrickxia)
Genes are placed on KEGG's reference pathway by orthology. The organism may not use every step.
Class: Genetic Information Processing > Replication and repair

Base excision repair (BER) is the predominant DNA damage repair pathway for the processing of small base lesions, derived from oxidation and alkylation damages. BER is normally defined as DNA repair initiated by lesion-specific DNA glycosylases and completed by either of the two sub-pathways: short-patch BER where only one nucleotide is replaced and long-patch BER where 2-13 nucleotides are replaced. Each sub-pathway of BER relies on the formation of protein complexes that assemble at the site of the DNA lesion and facilitate repair in a coordinated fashion. This process of complex formation appears to provide an increase in specificity and efficiency to the BER pathway, thereby facilitating the maintenance of genome integrity by preventing the accumulation of highly toxic repair intermediates.

## Genes
* mutM (I5818_08285): DNA-formamidopyrimidine glycosylase [K10563; EC 3.2.2.23, 4.2.99.18]
* I5818_12300: Fpg/Nei family DNA glycosylase [K10563; EC 3.2.2.23, 4.2.99.18]
* nth (I5818_10540): endonuclease III [K10773; EC 3.2.2.-, 4.2.99.18]
* I5818_13545: DNA-3-methyladenine glycosylase 2 family protein [K01247; EC 3.2.2.21]
* I5818_21435: DNA-3-methyladenine glycosylase 2 family protein [K01247; EC 3.2.2.21]
* I5818_01380: DNA-3-methyladenine glycosylase I [K01246; EC 3.2.2.20]
* I5818_13805: mismatch-specific DNA-glycosylase [K03649; EC 3.2.2.28]
* I5818_03475: uracil-DNA glycosylase [K21929; EC 3.2.2.27]
* mutY (I5818_19780): A/G-specific adenine glycosylase [K03575; EC 3.2.2.31]
* xth (I5818_12295): exodeoxyribonuclease III [K01142; EC 3.1.11.2]
* I5818_09355: deoxyribonuclease IV [K01151; EC 3.1.21.2]
* polA (I5818_08280): DNA polymerase I [K02335; EC 2.7.7.7]
* recJ (I5818_08825): single-stranded-DNA-specific exonuclease RecJ [K07462; EC 3.1.-.-]
* ligA (I5818_23720): NAD-dependent DNA ligase LigA [K01972; EC 6.5.1.2]
